Sec pathway in Polycladomyces abyssicola JIR-001

Genome GCF_018326425.1 (Bacilli); 7 of 9 orthologous groups present.

- SecA, Preprotein translocase subunit SecA (COG0653): KI215_RS14805 (WP_212773452.1, 843 aa)
- SecE, Preprotein translocase subunit SecE (COG0690): KI215_RS00840 (WP_212773775.1, 74 aa)
- SecG, Protein translocase subunit SecG (COG1314): KI215_RS14290 (WP_212773357.1, 77 aa)
- SecY, Preprotein translocase subunit SecY (COG0201): KI215_RS01015 (WP_212773798.1, 434 aa)
- Srp, Signal recognition particle GTPase Srp/Ffh (COG0541): KI215_RS09530 (WP_212772520.1, 451 aa)
- FtsY, Signal recognition particle GTPase FtsY (COG0552): KI215_RS09540 (WP_212772522.1, 329 aa)
- YidC, Membrane protein insertase Oxa1/YidC/SpoIIIJ (COG0706): KI215_RS15815 (WP_212775247.1, 234 aa)
Not found in this genome: SecB (COG1952), Oxa1 (COG1422)
